# Nutrient uptake > phosphorus assimilation > phosphate signalling

Organism: Chenopodium quinoa
Source: MapMan bin assignment (MapMan store resource 546)

Nutrient uptake > phosphorus assimilation > phosphate signalling > transcription factor (PHR1) (2):
aur62004822-ra aur62040913-ra

Nutrient uptake > phosphorus assimilation > phosphate signalling > regulatory protein (SPX) (8):
- aur62004163-ra
- aur62011134-ra
- aur62012403-ra
- aur62013353-ra
- aur62013661-ra
- aur62018108-ra
- aur62031503-ra
- aur62034440-ra

Identifier: 25.3.1
Parent bin: Nutrient uptake > phosphorus assimilation
Child terms with annotated genes: Nutrient uptake > phosphorus assimilation > phosphate signalling > transcription factor (PHR1) (2); Nutrient uptake > phosphorus assimilation > phosphate signalling > regulatory protein (SPX) (8)
